Organism: Marchantia polymorpha. Proteins placed by automatic annotation (unreviewed entries).

Sub-pathway: pyruvate from L-alanine
Step 1 of 1: alanine--glyoxylate transaminase (EC 2.6.1.44); glycine transaminase (EC 2.6.1.4). Genes: MARPO_0041s0090 (A0A2R6X2D4)
  glyoxylate + L-alanine = glycine + pyruvate [RHEA:24248]
  glycine + 2-oxoglutarate = glyoxylate + L-glutamate [RHEA:14089]

Not placed at a step:
Other members. Genes: MARPO_0036s0030 (A0A2R6X4L6), MARPO_0013s0051 (A0A2R6XIC0)

Pathway: L-alanine degradation via transaminase pathway (amino-acid degradation) in Marchantia polymorpha.
